A KEGG organism pathway
Organism: Geobacillus lituanicus (Prokaryotes > Bacteria > Bacilli > Geobacillus)
The steps and any description are KEGG's general ones. This genome's genes are matched to them by orthology.

Genes:
* GLN3_10470: transcription-repair coupling factor [K03723; EC 5.6.2.4]
* GLN3_08220: excinuclease ABC subunit A [K03701]
* GLN3_08225: excinuclease ABC subunit B [K03702]
* GLN3_06225: excinuclease ABC subunit C [K03703]
* GLN3_00225: hypothetical protein [K03657; EC 5.6.2.4]
* GLN3_11840: ATP-dependent DNA helicase PcrA [K03657; EC 5.6.2.4]
* GLN3_06480: DNA polymerase I [K02335; EC 2.7.7.7]
* ligA (GLN3_11845): DNA ligase (NAD(+)) LigA [K01972; EC 6.5.1.2]

The pathway described above: Nucleotide excision repair - Geobacillus lituanicus
KEGG pathway gli03420
Class: Genetic Information Processing > Replication and repair
